One subsystem of AGORA2 Acetatifactor muris GP69, a genome-scale metabolic model of Acetatifactor muris GP69, version 2.01: 18 reactions and 3 genes.

reaction | equation | compartment | EC | gene rule | PMID
Hydrolysis of L-alanyl-L-aspartate | L-alanyl-L-aspartate + H2O ⇌ L-alanine + L-aspartate | cytosol | 3.4.11.23 | BN2512_RS04870 or BN2512_RS10500 or BN2512_RS04035 | -
Hydrolysis of L-alanyl-L-glutamine | L-alanyl-L-glutamine + H2O ⇌ L-alanine + L-glutamine | cytosol | 3.4.11.23 | BN2512_RS04870 or BN2512_RS10500 or BN2512_RS04035 | -
Hydrolysis of L-alanyl-L-glutamate | L-alanyl-L-glutamate + H2O ⇌ L-alanine + L-glutamate | cytosol | 3.4.11.23 | BN2512_RS04870 or BN2512_RS10500 or BN2512_RS04035 | -
Hydrolysis of L-alanylglycine | L-alanylglycine + H2O ⇌ L-alanine + Glycine | cytosol | 3.4.11.23 | BN2512_RS04870 or BN2512_RS10500 or BN2512_RS04035 | -
Hydrolysis of L-alanyl-L-histidine | L-alanyl-L-histidine + H2O ⇌ L-alanine + L-histidine | cytosol | 3.4.11.23 | BN2512_RS04870 or BN2512_RS10500 or BN2512_RS04035 | -
Hydrolysis of L-alanyl-L-leucine | L-alanyl-L-leucine + H2O ⇌ L-alanine + L-leucine | cytosol | 3.4.11.23 | BN2512_RS04870 or BN2512_RS10500 or BN2512_RS04035 | -
Hydrolysis of L-alanyl-L-threonine | L-alanyl-L-threonine + H2O ⇌ L-alanine + L-threonine | cytosol | 3.4.11.23 | BN2512_RS04870 or BN2512_RS10500 or BN2512_RS04035 | -
Hydrolysis of L-methionyl-L-alanine | H2O + L-methionyl-L-alanine ⇌ L-alanine + L-methionine | cytosol | 3.4.11.23 | BN2512_RS04870 or BN2512_RS10500 or BN2512_RS04035 | -
Hydrolysis of Glycyl-L-methionine | Glycyl-L-methionine + H2O ⇌ Glycine + L-methionine | cytosol | 3.4.11.23 | BN2512_RS04870 or BN2512_RS10500 or BN2512_RS04035 | -
Hydrolysis of Glycyl-L-asparagine | Glycyl-L-asparagine + H2O ⇌ L-asparagine + Glycine | cytosol | 3.4.11.23 | BN2512_RS04870 or BN2512_RS10500 or BN2512_RS04035 | -
Hydrolysis of Glycyl-L-aspartate | Glycyl-L-aspartate + H2O ⇌ L-aspartate + Glycine | cytosol | 3.4.11.23 | BN2512_RS04870 or BN2512_RS10500 or BN2512_RS04035 | -
Hydrolysis of Glycyl-L-glutamine | Glycyl-L-glutamine + H2O ⇌ L-glutamine + Glycine | cytosol | 3.4.11.23 | BN2512_RS04870 or BN2512_RS10500 or BN2512_RS04035 | -
Hydrolysis of Glycyl-L-glutamate | Glycyl-L-glutamate + H2O ⇌ L-glutamate + Glycine | cytosol | 3.4.11.23 | BN2512_RS04870 or BN2512_RS10500 or BN2512_RS04035 | -
Hydrolysis of Glycylleucine | Glycylleucine + H2O ⇌ Glycine + L-leucine | cytosol | 3.4.11.2 | BN2512_RS04870 or BN2512_RS10500 or BN2512_RS04035 | -
Hydrolysis of Glycylphenylalanine | Glycylphenylalanine + H2O ⇌ Glycine + L-phenylalanine | cytosol | 3.4.11.2 | BN2512_RS04870 or BN2512_RS10500 or BN2512_RS04035 | -
Hydrolysis of Prolylglycine | Glycylproline + H2O ⇌ Glycine + L-proline | cytosol | 3.4.13.18 | BN2512_RS04870 or BN2512_RS10500 or BN2512_RS04035 | -
Hydrolysis of Glycyl-L-tyrosine | Glycyl-L-tyrosine + H2O ⇌ Glycine + L-tyrosine | cytosol | 3.4.11.23 | BN2512_RS04870 or BN2512_RS10500 or BN2512_RS04035 | -
Gly-Cys aminopeptidase | Gly-Cys + H2O → L-cysteine + Glycine | cytosol | - | BN2512_RS04870 or BN2512_RS10500 or BN2512_RS04035 | -

Genes: BN2512_RS04870, BN2512_RS10500, BN2512_RS04035

Subsystem: Peptide metabolism